Organism: Mus musculus
Source: Rat Genome Database disease ontology annotations
Evidence codes: ISO sequence orthology

Genes annotated directly (1):
- Cnnm2 (cyclin M2): ISO from OMIM; ISO from ClinVar PMID:24699222

Disease: HYPOMAGNESEMIA, SEIZURES, AND INTELLECTUAL DISABILITY 1
A disorder characterized by onset of seizures associated with low serum magnesium in the first year of life. Affected individuals show variable degrees of delayed psychomotor development. (OMIM)
Identifier: DOID:9005063
Synonyms: HOMGSMR1; Hypomagnesemia, Seizures, and Mental Retardation 1
Parent terms: is a HYPOMAGNESEMIA, SEIZURES, AND INTELLECTUAL DISABILITY
